Ubiquitin mediated proteolysis - Amphiura filiformis
KEGG pathway afil04120
Organism: Amphiura filiformis (Eukaryotes > Animals > other Deuterostomes > Echinoderms)
Projected from a reference pathway through KEGG orthologs, so not all of it need apply to this organism.
Only part of this genome's gene assignments is listed here.
Class: Genetic Information Processing > Folding, sorting and degradation

Protein ubiquitination plays an important role in eukaryotic cellular processes. It mainly functions as a signal for 26S proteasome dependent protein degradation. The addition of ubiquitin to proteins being degraded is performed by a reaction cascade consisting of three enzymes, named E1 (ubiquitin activating enzyme), E2 (ubiquitin conjugating enzyme), and E3 (ubiquitin ligase). Each E3 has specificity to its substrate, or proteins to be targeted by ubiquitination. Many E3s are discovered in eukaryotes and they are classified into four types: HECT type, U-box type, single RING-finger type, and multi-subunit RING-finger type. Multi-subunit RING-finger E3s are exemplified by cullin-Rbx E3s and APC/C. They consist of a RING-finger-containing subunit (RBX1 or RBX2) that functions to bind E2s, a scaffold-like cullin molecule, adaptor proteins, and a target recognizing subunit that binds substrates.

Genes:
140171733: ubiquitin-conjugating enzyme E2 R [K02207; EC 2.3.2.23]
140169772: ubiquitin-large subunit ribosomal protein L40e [K02927]
140153658: ubiquitin-small subunit ribosomal protein S27Ae [K02977]
140155309: TNF receptor-associated factor 6-B-like isoform X1 [K03175; EC 2.3.2.27]
140148532: ubiquitin-activating enzyme E1 [K03178; EC 6.2.1.45]
140142875: cullin 1 [K03347]
140145786: anaphase-promoting complex subunit 1 [K03348]
140136828: anaphase-promoting complex subunit 2 [K03349]
140137799: anaphase-promoting complex subunit 5 [K03352]
140156075: anaphase-promoting complex subunit 6 [K03353]
140151234: anaphase-promoting complex subunit 8 [K03355]
140148916: anaphase-promoting complex subunit 10 [K03357]
140149084: F-box and WD-40 domain protein 1/11 [K03362]
140145826: cell division cycle 20-like protein 1, cofactor of APC complex [K03364]
140160928: E3 ubiquitin-protein ligase RBX1 [K03868; EC 2.3.2.32]
140155433: cullin 3 [K03869]
140148848: cullin 2 [K03870]
140138046: von Hippel-Lindau disease tumor supressor [K03871]
140165856: elongin-C [K03872]
140159068: elongin-B [K03873]
140165605: mitogen-activated protein kinase kinase kinase 1 [K04416; EC 2.7.11.25]
140165609: E3 ubiquitin-protein ligase SIAH1 [K04506; EC 2.3.2.27]
140164251: ubiquitin-conjugating enzyme E2 L3 [K04552; EC 2.3.2.23]
140168204: ubiquitin-conjugating enzyme E2 J2 [K04554; EC 2.3.2.23]
140155098: ubiquitin-conjugating enzyme E2 G2 [K04555; EC 2.3.2.23]
140158043: parkin [K04556; EC 2.3.2.31]
140160972: ubiquitin-conjugating enzyme (huntingtin interacting protein 2) [K04649; EC 2.3.2.23]
140151533: E3 ubiquitin ligase SMURF1/2 [K04678; EC 2.3.2.26]
140136300: NEDD4-like E3 ubiquitin-protein ligase WWP1 [K05633; EC 2.3.2.26]
140136086: ubiquitin-conjugating enzyme E2 C [K06688; EC 2.3.2.23]
140171582: ubiquitin-conjugating enzyme E2-17 kDa-like isoform X1 [K06689; EC 2.3.2.23]
140146505: uncharacterized protein [K08770]
140151222: polyubiquitin-like [K08770]
140158756: LOW QUALITY PROTEIN: polyubiquitin-C-like [K08770]
140150192: STIP1 homology and U-box containing protein 1 [K09561; EC 2.3.2.27]
140142787: DNA damage-binding protein 2 [K10140]
140165751: E3 ubiquitin-protein ligase RFWD2 [K10143; EC 2.3.2.27]
140136492: uncharacterized protein [K10260]
140148891: uncharacterized protein [K10260]
140164462: DNA excision repair protein ERCC-8 [K10570]
140160702: ubiquitin-conjugating enzyme E2 A [K10573; EC 2.3.2.23]
140146657: ubiquitin-conjugating enzyme E2 G1 [K10575; EC 2.3.2.23]
140148246: ubiquitin-conjugating enzyme E2 H [K10576; EC 2.3.2.23]
140157238: ubiquitin-conjugating enzyme E2 I [K10577]
140157081: ubiquitin-conjugating enzyme E2 J1 [K10578; EC 2.3.2.23]
140148726: ubiquitin-conjugating enzyme E2 N [K10580; EC 2.3.2.23]
140149942: ubiquitin-conjugating enzyme E2 S [K10583; EC 2.3.2.23]
140170346: ubiquitin-conjugating enzyme E2 U [K10584; EC 2.3.2.23]
140143099: ubiquitin-conjugating enzyme E2 Z [K10585; EC 2.3.2.23]
140152690: baculoviral IAP repeat-containing protein 6 (apollon) [K10586; EC 2.3.2.23]
140161039: ubiquitin-protein ligase E3 A [K10587; EC 2.3.2.26]
140165132: ubiquitin-protein ligase E3 B [K10588; EC 2.3.2.26]
140149374: ubiquitin-protein ligase E3 C [K10589; EC 2.3.2.26]
140154533: E3 ubiquitin-protein ligase TRIP12 [K10590; EC 2.3.2.26]
140158435: E3 ubiquitin-protein ligase NEDD4 [K10591; EC 2.3.2.26]
140147549: E3 ubiquitin-protein ligase HUWE1 [K10592; EC 2.3.2.26]
140149308: E3 ubiquitin-protein ligase UBR5-like [K10593; EC 2.3.2.26]
140160696: E3 ubiquitin-protein ligase HERC2 [K10595; EC 2.3.2.26]
140170243: ubiquitin conjugation factor E4 A [K10596; EC 2.3.2.27]
140155986: ubiquitin conjugation factor E4 B [K10597; EC 2.3.2.27]
140146429: peptidyl-prolyl cis-trans isomerase-like 2 [K10598; EC 5.2.1.8]
140155818: pre-mRNA-processing factor 19 [K10599; EC 2.3.2.27]
140153914: U-box domain-containing protein 5 [K10600; EC 2.3.2.27]
140152981: E3 ubiquitin-protein ligase synoviolin [K10601; EC 2.3.2.27]
140152492: E3 ubiquitin-protein ligase FANCL [K10606; EC 2.3.2.27]
140150729: tripartite motif-containing protein 37 [K10608; EC 2.3.2.27]
140155778: cullin 4 [K10609]
140154995: DNA damage-binding protein 1 [K10610]
140141365: cullin 5 [K10612]
140171709: E3 ubiquitin-protein ligase HERC4 [K10615; EC 2.3.2.26]
140152791: ubiquitin-like 1-activating enzyme E1 A [K10684; EC 6.2.1.45]
140171484: NEDD8-activating enzyme E1 [K10686; EC 6.2.1.64]
140140015: ubiquitin-conjugating enzyme E2 W [K10688; EC 2.3.2.23, 2.3.2.25]
140139111: ubiquitin-like modifier-activating enzyme 6 [K10699; EC 6.2.1.45]
140158842: E3 SUMO-protein ligase PIAS3 [K16064; EC 2.3.2.-]
140155666: ubiquitin-conjugating enzyme E2 E [K20217; EC 2.3.2.23]
140169774: E3 ubiquitin-protein ligase CBL-B [K22517; EC 2.3.2.27]
140160397: anaphase-promoting complex subunit 15 [K25228]
